# Protein biosynthesis > ribosome biogenesis > large ribosomal subunit (LSU) > LSU processome > pre-60S ribosomal subunit nuclear export > NOC export complexes

Organism: Setaria viridis
Source: MapMan bin assignment (PLAZA 5.0)

Protein biosynthesis > ribosome biogenesis > large ribosomal subunit (LSU) > LSU processome > pre-60S ribosomal subunit nuclear export > NOC export complexes > component NOC1/SWA2 (1):
LOC117843947

Protein biosynthesis > ribosome biogenesis > large ribosomal subunit (LSU) > LSU processome > pre-60S ribosomal subunit nuclear export > NOC export complexes > component NOC2 (2):
LOC117839031, LOC117853056

Protein biosynthesis > ribosome biogenesis > large ribosomal subunit (LSU) > LSU processome > pre-60S ribosomal subunit nuclear export > NOC export complexes > component NOC3 (1):
LOC117837107

Identifier: 17.1.2.2.2.1
Parent bin: Protein biosynthesis > ribosome biogenesis > large ribosomal subunit (LSU) > LSU processome > pre-60S ribosomal subunit nuclear export
Child terms with annotated genes: Protein biosynthesis > ribosome biogenesis > large ribosomal subunit (LSU) > LSU processome > pre-60S ribosomal subunit nuclear export > NOC export complexes > component NOC1/SWA2 (1); Protein biosynthesis > ribosome biogenesis > large ribosomal subunit (LSU) > LSU processome > pre-60S ribosomal subunit nuclear export > NOC export complexes > component NOC2 (2); Protein biosynthesis > ribosome biogenesis > large ribosomal subunit (LSU) > LSU processome > pre-60S ribosomal subunit nuclear export > NOC export complexes > component NOC3 (1)
